Ether lipid biosynthesis in Diaphorina citri

Class: Glycerolipid metabolism. Proteins placed by automatic annotation (unreviewed entries).

Member: alkylglycerone-phosphate synthase (EC 2.5.1.26). Genes: LOC103511506 (A0A1S3D4U0), LOC103516557 (A0A1S3DDG9), LOC103519741 (A0A1S3DJT3), LOC103522361 (A0A1S3DQW4), LOC103509085 (A0A1S4EBN2), LOC103510741 (A0A1S4ED87), LOC103521941 (A0A1S4EQD1), LOC113468943 (A0A3Q0J0S2), LOC103511323 (A0A3Q0J1U2)
  a long chain fatty alcohol + a 1-acylglycerone 3-phosphate = a 1-O-alkylglycerone 3-phosphate + a long-chain fatty acid + H(+) [RHEA:36171]
